Arginine biosynthesis - Komagataeibacter sucrofermentans
KEGG pathway ksu00220
Organism: Komagataeibacter sucrofermentans (Prokaryotes > Bacteria > Alphaproteobacteria > Komagataeibacter)
The steps and any description are KEGG's general ones. This genome's genes are matched to them by orthology.
Class: Metabolism > Amino acid metabolism

Ornithine biosynthesis, glutamate => ornithine (module M00028, complete in this genome)
1. L-Glutamate => N-Acetyl-L-glutamate. Acetyl-CoA + L-Glutamate <=> CoA + N-Acetyl-L-glutamate (R00259, EC 2.3.1.1). Catalysed by glutamate N-acetyltransferase / amino-acid N-acetyltransferase: argJ (ACM0P6_07725).
2. N-Acetyl-L-glutamate => N-Acetyl-L-glutamate 5-phosphate. ATP + N-Acetyl-L-glutamate <=> ADP + N-Acetyl-L-glutamate 5-phosphate (R02649, EC 2.7.2.8). Catalysed by acetylglutamate kinase: argB (ACM0P6_12785).
3. N-Acetyl-L-glutamate 5-phosphate => N-Acetyl-L-glutamate 5-semialdehyde. N-Acetyl-L-glutamate 5-semialdehyde + Orthophosphate + NADP+ <=> N-Acetyl-L-glutamate 5-phosphate + NADPH + H+ (R03443, EC 1.2.1.38). Catalysed by N-acetyl-gamma-glutamyl-phosphate reductase: argC (ACM0P6_12285).
4. N-Acetyl-L-glutamate 5-semialdehyde => N-Acetylornithine. N-Acetylornithine + 2-Oxoglutarate <=> N-Acetyl-L-glutamate 5-semialdehyde + L-Glutamate (R02283, EC 2.6.1.11). Catalysed by acetylornithine/N-succinyldiaminopimelate aminotransferase: ACM0P6_07295.
5. N-Acetylornithine => L-Ornithine. N-Acetylornithine + H2O <=> Acetate + L-Ornithine (R00669, EC 3.5.1.16). Catalysed by acetylornithine deacetylase: argE (ACM0P6_00645). Alternatively: N-Acetylornithine + L-Glutamate <=> L-Ornithine + N-Acetyl-L-glutamate (R02282, EC 2.3.1.35). Catalysed by glutamate N-acetyltransferase / amino-acid N-acetyltransferase: argJ.

Arginine biosynthesis, ornithine => arginine (module M00844, complete in this genome)
1. Carbamoyl phosphate + L-Ornithine => L-Citrulline. Carbamoyl phosphate + L-Ornithine <=> Orthophosphate + L-Citrulline (R01398, EC 2.1.3.3). Catalysed by ornithine carbamoyltransferase: argF (ACM0P6_07300).
2. L-Citrulline + L-Aspartate => N-(L-Arginino)succinate. ATP + L-Citrulline + L-Aspartate <=> AMP + Diphosphate + N-(L-Arginino)succinate (R01954, EC 6.3.4.5). Catalysed by argininosuccinate synthase: ACM0P6_03800.
3. N-(L-Arginino)succinate => L-Arginine + Fumarate. N-(L-Arginino)succinate <=> Fumarate + L-Arginine (R01086, EC 4.3.2.1). Catalysed by argininosuccinate lyase: argH (ACM0P6_00085).

Ornithine-ammonia cycle (module M00978, partly present)
1. Ammonia => L-Glutamine. ATP + L-Glutamate + Ammonia <=> ADP + Orthophosphate + L-Glutamine (R00253, EC 6.3.1.2). Catalysed by glutamine synthetase: glnA (ACM0P6_11070), ACM0P6_15575.
2. L-Glutamine => Carbamoyl phosphate. 2 ATP + L-Glutamine + HCO3- + H2O <=> 2 ADP + Orthophosphate + L-Glutamate + Carbamoyl phosphate (R00575, EC 6.3.5.5). Catalysed by carbamoyl-phosphate synthase large subunit: carB (ACM0P6_05880); carbamoyl-phosphate synthase small subunit: carA (ACM0P6_05875).
3. Carbamoyl phosphate => L-Citrulline. Reaction R01398 (argF), as in step 1 of module M00844.
4. L-Citrulline => N-(L-Arginino)succinate. Reaction R01954 (ACM0P6_03800), as in step 2 of module M00844.
5. N-(L-Arginino)succinate => L-Arginine. Reaction R01086 (argH), as in step 3 of module M00844.
6. L-Arginine => CO2 + Ammonia. Reaction R13308. No gene is listed for this step.

Further reactions
* N-Acetyl-L-citrulline => L-Citrulline. N-Acetyl-L-citrulline + H2O <=> Acetate + L-Citrulline (R09107, EC 3.5.1.16). Catalysed by acetylornithine deacetylase: argE.
* L-Glutamine => Ammonia. L-Glutamine + H2O <=> L-Glutamate + Ammonia (R00256, EC 3.5.1.2, 6.3.5.5). Catalysed by carbamoyl-phosphate synthase large subunit: carB; carbamoyl-phosphate synthase small subunit: carA; phosphoribosylformylglycinamidine synthase subunit PurQ / glutaminase: purQ (ACM0P6_04365).
* Urea => Ammonia + HCO3-. Urea + 2 H2O <=> HCO3- + 2 Ammonia (R13420, EC 3.5.1.5). Catalysed by urease subunit alpha: ureC (ACM0P6_00820); urease subunit beta: ACM0P6_00815; urease subunit gamma: ACM0P6_00810.
* 2-Oxoglutarate => L-Glutamate. L-Aspartate + 2-Oxoglutarate <=> Oxaloacetate + L-Glutamate (R00355, EC 2.6.1.1). Catalysed by aspartate aminotransferase: ACM0P6_00390, ACM0P6_00655, ACM0P6_05590, ACM0P6_05595.

Modules complete in this genome
* Ornithine biosynthesis, glutamate => ornithine (M00028)
* Arginine biosynthesis, ornithine => arginine (M00844)
